Acetyl-CoA biosynthesis in Aspergillus arachidicola

Class: Metabolic intermediate biosynthesis. Proteins placed by automatic annotation (unreviewed entries).

Sub-pathway: acetyl-CoA from acetate
Step 1 of 2: acetate kinase (EC 2.7.2.1). Genes: AARAC_010790 (A0A2G7G6G2)
  acetate + ATP = acetyl phosphate + ADP [RHEA:11352]
